Tryptophan metabolism - Cellulomonas iranensis
KEGG pathway cira00380
Organism: Cellulomonas iranensis (Prokaryotes > Bacteria > Actinomycetota > Cellulomonas)
The steps and any description are KEGG's general ones. This genome's genes are matched to them by orthology.
Class: Metabolism > Amino acid metabolism

Reactions
  3-Hydroxyanthranilate => Cinnavalininate. 2 3-Hydroxyanthranilate + 4 Oxygen <=> Cinnavalininate + 2 Superoxide + 2 Hydrogen peroxide + 2 H+ (R02670, EC 1.11.1.6). Catalysed by catalase: LFM56_10205.
  (Indol-3-yl)acetamide => Indole-3-acetate. (Indol-3-yl)acetamide + H2O <=> Indole-3-acetate + Ammonia (R03096, EC 3.5.1.4). Catalysed by amidase: LFM56_00575, LFM56_02955.
  2-Oxoadipate => Glutaryl-CoA. 2-Oxoadipate + CoA + NAD+ <=> Glutaryl-CoA + CO2 + NADH + H+ (R01933, EC 1.2.1.-). Catalysed by dihydrolipoyl dehydrogenase: lpdA (LFM56_07470).
  Acetoacetyl-CoA => Acetyl-CoA. 2 Acetyl-CoA <=> CoA + Acetoacetyl-CoA (R00238, EC 2.3.1.9). Catalysed by acetyl-CoA C-acetyltransferase: LFM56_03400.
